Riboflavin metabolism - Nocardioidaceae bacterium TYQ2
KEGG pathway nbt00740
Organism: Nocardioidaceae bacterium TYQ2 (Prokaryotes > Bacteria > Actinomycetota > unclassified Nocardioidaceae)
Genes are placed on KEGG's reference pathway by orthology. The organism may not use every step.
Class: Metabolism > Metabolism of cofactors and vitamins

## Riboflavin biosynthesis, plants and bacteria, GTP => riboflavin/FMN/FAD (module M00125, partly present)
(1) GTP => 2,5-Diamino-6-(5-phospho-D-ribosylamino)pyrimidin-4(3H)-one. GTP + 4 H2O <=> Formate + 2,5-Diamino-6-(5-phospho-D-ribosylamino)pyrimidin-4(3H)-one + 2 Orthophosphate (R00425, EC 3.5.4.25). Catalysed by 3,4-dihydroxy 2-butanone 4-phosphate synthase / GTP cyclohydrolase II: KLP28_17170.
(2) 2,5-Diamino-6-(5-phospho-D-ribosylamino)pyrimidin-4(3H)-one => 5-Amino-6-(5'-phosphoribosylamino)uracil. 2,5-Diamino-6-(5-phospho-D-ribosylamino)pyrimidin-4(3H)-one + H2O <=> 5-Amino-6-(5'-phosphoribosylamino)uracil + Ammonia (R03459, EC 3.5.4.26). Catalysed by diaminohydroxyphosphoribosylaminopyrimidine deaminase / 5-amino-6-(5-phosphoribosylamino)uracil reductase: ribD (KLP28_17180).
(3) 5-Amino-6-(5'-phosphoribosylamino)uracil => 5-Amino-6-(5'-phospho-D-ribitylamino)uracil. 5-Amino-6-(5'-phospho-D-ribitylamino)uracil + NADP+ <=> 5-Amino-6-(5'-phosphoribosylamino)uracil + NADPH + H+ (R03458, EC 1.1.1.193). Catalysed by diaminohydroxyphosphoribosylaminopyrimidine deaminase / 5-amino-6-(5-phosphoribosylamino)uracil reductase: ribD.
(4) 5-Amino-6-(5'-phospho-D-ribitylamino)uracil => 5-Amino-6-(1-D-ribitylamino)uracil. Reaction R07280. No gene is listed for this step.
(5) New starting compound: D-Ribulose 5-phosphate => L-3,4-Dihydroxybutan-2-one 4-phosphate. D-Ribulose 5-phosphate <=> L-3,4-Dihydroxybutan-2-one 4-phosphate + Formate (R07281, EC 4.1.99.12). Catalysed by 3,4-dihydroxy 2-butanone 4-phosphate synthase / GTP cyclohydrolase II: KLP28_17170.
(6) 5-Amino-6-(1-D-ribitylamino)uracil + L-3,4-Dihydroxybutan-2-one 4-phosphate => 6,7-Dimethyl-8-(D-ribityl)lumazine. 5-Amino-6-(1-D-ribitylamino)uracil + L-3,4-Dihydroxybutan-2-one 4-phosphate <=> 6,7-Dimethyl-8-(D-ribityl)lumazine + 2 H2O + Orthophosphate (R04457, EC 2.5.1.78). Catalysed by 6,7-dimethyl-8-ribityllumazine synthase: ribH (KLP28_17165).
(7) 6,7-Dimethyl-8-(D-ribityl)lumazine => Riboflavin. 2 6,7-Dimethyl-8-(D-ribityl)lumazine <=> Riboflavin + 5-Amino-6-(1-D-ribitylamino)uracil (R00066, EC 2.5.1.9). Catalysed by riboflavin synthase: KLP28_17175.
(8) Riboflavin => FMN. ATP + Riboflavin <=> ADP + FMN (R00549, EC 2.7.1.26). Catalysed by riboflavin kinase / FMN adenylyltransferase: KLP28_00865.
(9) FMN => FAD. ATP + FMN <=> Diphosphate + FAD (R00161, EC 2.7.7.2). Catalysed by riboflavin kinase / FMN adenylyltransferase: KLP28_00865.

## Further reactions
* Dimethylallyl diphosphate => Dimethylallyl phosphate. Dimethylallyl diphosphate + H2O <=> Dimethylallyl phosphate + Orthophosphate (R12896, EC 3.6.1.-). Catalysed by ADP-ribose diphosphatase: KLP28_16145.
* Prenol => Dimethylallyl phosphate. Prenol + ATP <=> Dimethylallyl phosphate + ADP (R12897, EC 2.7.1.-). Catalysed by hydroxyethylthiazole kinase: thiM (KLP28_16420).
